Organism: Secale cereale
Source: MapMan bin assignment (PLAZA 5.0)

Genes assigned to this bin (1):
- GWHGASIY021036

MapMan bin: Cytoskeleton organisation > plastid movement > accessory motility factor (KAC)
Identifier: 20.5.2
Parent bin: Cytoskeleton organisation > plastid movement
